Cocaine addiction - Macaca mulatta (rhesus monkey)
KEGG pathway mcc05030
Organism: Macaca mulatta (rhesus monkey) (Eukaryotes > Animals > Mammals > Primates)
Genes are placed on KEGG's reference pathway by orthology. The organism may not use every step.
Class: Human Diseases > Substance dependence

Drug addiction is a chronic, relapsing disorder in which compulsive drug-seeking and drug-taking behavior persists despite serious negative consequences.There is strong evidence that the dopaminergic system that projects from the ventral tegmental area (VTA) of the midbrain to the nucleus accumbens (NAc), and to other forebrain sites, is the major substrate of reward and reinforcement for both natural rewards and addictive drugs. Cocaine binds strongly to the dopamine-reuptake transporter, preventing the reuptake of dopamine into the nerve terminal. Because of this blocking effect, dopamine remains at high concentrations in the synapse and continues to affect adjacent neurons, producing the characteristic cocaine "high." Activated D1 receptor activates the PKA signaling pathway, and this pathway plays a critical role in mediating the behavioral responses to cocaine administration. Cocaine-induced neuroadaptations, including dopamine depletion, may underlie craving and hedonic dysregulation.

[Interactions and regulation (reference wiring, genes placed by orthology)]
  L-Glutamate activates GRM2/GRM3.
  GRM2/GRM3 activates GNAI3/GNAI2/GNAI1.
  GNAI3/GNAI2/GNAI1 inhibits ADCY5.
  ADCY5 activates 3',5'-Cyclic AMP.
  3',5'-Cyclic AMP activates PRKACG/PRKACB/PRKACA.
  Dopamine activates DRD1 and DRD2.
  DRD2 activates GNAI3/GNAI2/GNAI1.
  DRD1 activates 100424899 [GNAS]/694289 [GNAS].
  100424899 [GNAS]/694289 [GNAS] activates ADCY5.
  Cocaine (USP) inhibits SLC6A3.
  PRKACG/PRKACB/PRKACA activates CREB1 group (CREB1, ATF2, ATF4, CREB3, CREB3L1, CREB3L2, CREB3L4, CREB3L3, CREB5, ATF6B).
  CREB1 group induces expression of PDYN and BDNF.
  RGS9 inhibits GNAI3/GNAI2/GNAI1.
  GRIN1 group (GRIN1, GRIN2A, GRIN2B, GRIN2C, GRIN2D, GRIN3A, GRIN3B) binds DLG4.
  CDK5R1 binds CDK5.
  CDK5 activates DLG4 and PPP1R1B by phosphorylation.
  PPP1R1B inhibits PRKACG/PRKACB/PRKACA.
  The complex of JUN + FOSB induces expression of GRIA2, NFKB1/RELA and CDK5.

[Genes]
  MAOA (708371): amine oxidase [flavin-containing] A [K00274; EC 1.4.3.4]
  MAOB (708468): amine oxidase [flavin-containing] B isoform X1 [K00274; EC 1.4.3.4]
  TH (721137): tyrosine 3-monooxygenase isoform X1 [K00501; EC 1.14.16.2]
  DDC (693677): aromatic-L-amino-acid decarboxylase [K01593; EC 4.1.1.28, 4.1.1.105]
  CDK5 (714445): cyclin-dependent-like kinase 5 [K02090; EC 2.7.11.22]
  NFKB1 (710324): nuclear factor NF-kappa-B p105 subunit [K02580]
  DRD1 (697796): D(1A) dopamine receptor [K04144]
  DRD2 (694181): D(2) dopamine receptor [K04145]
  PRKACG (700652): cAMP-dependent protein kinase catalytic subunit gamma [K04345; EC 2.7.11.11]
  PRKACB (709728): cAMP-dependent protein kinase catalytic subunit beta [K04345; EC 2.7.11.11]
  PRKACA (718632): cAMP-dependent protein kinase catalytic subunit alpha isoform X1 [K04345; EC 2.7.11.11]
  BDNF (701245): brain-derived neurotrophic factor isoform X1 [K04355]
  ATF4 (703965): cyclic AMP-dependent transcription factor ATF-4 [K04374]
  JUN (716452): transcription factor AP-1 [K04448]
  ATF2 (699072): cyclic AMP-dependent transcription factor ATF-2 isoform X1 [K04450]
  GRM2 (700214): metabotropic glutamate receptor 2 precursor [K04605]
  GRM3 (706645): metabotropic glutamate receptor 3 isoform X1 [K04605, K04606]
  GNAI3 (699310): guanine nucleotide-binding protein G(k) subunit alpha [K04630]
  GNAI2 (703780): guanine nucleotide-binding protein G(i) subunit alpha-2 [K04630]
  GNAI1 (708940): guanine nucleotide-binding protein G(i) subunit alpha-1 isoform X1 [K04630]
  100424899: neuroendocrine secretory protein 55 [K04632]
  694289: guanine nucleotide-binding protein G(s) subunit alpha isoforms XLas isoform X2 [K04632]
  RELA (715919): transcription factor p65 isoform X1 [K04735]
  SLC6A3 (574143): sodium-dependent dopamine transporter [K05036]
  GRIA2 (574344): glutamate receptor 2 isoform 1 precursor [K05198]
  GRIN1 (574380): glutamate receptor ionotropic, NMDA 1 isoform X1 [K05208]
  GRIN2A (100429880): glutamate receptor ionotropic, NMDA 2A isoform X1 [K05209]
  GRIN2B (698571): glutamate receptor ionotropic, NMDA 2B isoform X1 [K05210]
  GRIN2C (699216): glutamate receptor ionotropic, NMDA 2C isoform X1 [K05211]
  GRIN2D (717945): glutamate receptor ionotropic, NMDA 2D [K05212]
  GRIN3A (716892): glutamate receptor ionotropic, NMDA 3A [K05213]
  GRIN3B (721155): glutamate receptor ionotropic, NMDA 3B [K05214]
  CREB1 (708717): cyclic AMP-responsive element-binding protein 1 [K05870]
  ADCY5 (715897): adenylate cyclase type 5 [K08045; EC 4.6.1.1]
  SLC18A2 (701133): synaptic vesicular amine transporter [K08155]
  SLC18A1 (705489): chromaffin granule amine transporter isoform X2 [K08155]
  FOSB (715896): protein fosB isoform X1 [K09029]
  CREB5 (697718): cyclic AMP-responsive element-binding protein 5 isoform X1 [K09047]
  CREB3 (696350): cyclic AMP-responsive element-binding protein 3 [K09048]
  CREB3L1 (713391): cyclic AMP-responsive element-binding protein 3-like protein 1 isoform X1 [K09048]
  CREB3L2 (714981): cyclic AMP-responsive element-binding protein 3-like protein 2 [K09048]
  CREB3L4 (715951): cyclic AMP-responsive element-binding protein 3-like protein 4 [K09048]
  CREB3L3 (721825): cyclic AMP-responsive element-binding protein 3-like protein 3 isoform X1 [K09048]
  ATF6B (717050): cyclic AMP-dependent transcription factor ATF-6 beta isoform X1 [K09049]
  CDK5R1 (714274): cyclin-dependent kinase 5 activator 1 [K11716]
  DLG4 (714273): disks large homolog 4 [K11828]
  RGS9 (718549): regulator of G-protein signaling 9 isoform X1 [K13765]
  PPP1R1B (574203): protein phosphatase 1 regulatory subunit 1B [K15494]
  PDYN (716341): proenkephalin-B precursor [K15840]
